# Biotin metabolism - Pseudoduganella umbonata
KEGG pathway mum00780
Organism: Pseudoduganella umbonata (Prokaryotes > Bacteria > Betaproteobacteria > Pseudoduganella)
Genes are placed on KEGG's reference pathway by orthology. The organism may not use every step.
Class: Metabolism > Metabolism of cofactors and vitamins

## Biotin biosynthesis, pimeloyl-ACP/CoA => biotin (module M00123, complete in this genome)
1. Pimeloyl-[acyl-carrier protein] => 8-Amino-7-oxononanoate. Pimeloyl-[acyl-carrier protein] + L-Alanine <=> 8-Amino-7-oxononanoate + Acyl-carrier protein + CO2 (R10124, EC 2.3.1.47). Catalysed by 8-amino-7-oxononanoate synthase: FCL38_06115, bioF (FCL38_20125).
2. New starting compound: Pimeloyl-CoA => 8-Amino-7-oxononanoate. Pimeloyl-CoA + L-Alanine <=> 8-Amino-7-oxononanoate + CoA + CO2 (R03210, EC 2.3.1.47). Catalysed by 8-amino-7-oxononanoate synthase: FCL38_06115, bioF.
3. 8-Amino-7-oxononanoate => 7,8-Diaminononanoate. S-Adenosyl-L-methionine + 8-Amino-7-oxononanoate <=> S-Adenosyl-4-methylthio-2-oxobutanoate + 7,8-Diaminononanoate (R03231, EC 2.6.1.62). Catalysed by adenosylmethionine---8-amino-7-oxononanoate aminotransferase: FCL38_20120.
4. 7,8-Diaminononanoate => Dethiobiotin. ATP + 7,8-Diaminononanoate + CO2 <=> ADP + Orthophosphate + Dethiobiotin (R03182, EC 6.3.3.3). Catalysed by dethiobiotin synthetase: bioD (FCL38_20130).
5. Dethiobiotin => Biotin. Dethiobiotin + Sulfur donor + 2 S-Adenosyl-L-methionine + 2 e- + 2 H+ <=> Biotin + 2 L-Methionine + 2 5'-Deoxyadenosine (R01078, EC 2.8.1.6). Catalysed by biotin synthase: bioB (FCL38_08375), bioB (FCL38_20135).

## Pimeloyl-ACP biosynthesis, BioC-BioH pathway, malonyl-ACP => pimeloyl-ACP (module M00572, partly present)
1. Malonyl-[acyl-carrier protein] => Malonyl-[acp] methyl ester. S-Adenosyl-L-methionine + Malonyl-[acyl-carrier protein] <=> S-Adenosyl-L-homocysteine + Malonyl-[acp] methyl ester (R09543, EC 2.1.1.197). Catalysed by malonyl-CoA O-methyltransferase: FCL38_25315.
2. Malonyl-[acp] methyl ester => 3-Ketoglutaryl-[acp] methyl ester. Malonyl-[acp] methyl ester + Malonyl-[acyl-carrier protein] <=> 3-Ketoglutaryl-[acp] methyl ester + CO2 + Acyl-carrier protein (R10115, EC 2.3.1.179, 2.3.1.41). Catalysed by 3-oxoacyl-[acyl-carrier-protein] synthase I: FCL38_13010; 3-oxoacyl-[acyl-carrier-protein] synthase II: fabF (FCL38_11125), FCL38_13000, fabF (FCL38_15080).
3. 3-Ketoglutaryl-[acp] methyl ester => 3-Hydroxyglutaryl-[acp] methyl ester. 3-Ketoglutaryl-[acp] methyl ester + NADPH + H+ <=> 3-Hydroxyglutaryl-[acp] methyl ester + NADP+ (R10116, EC 1.1.1.100). Catalysed by 3-oxoacyl-[acyl-carrier protein] reductase: FCL38_03085, FCL38_07355, fabG (FCL38_11135), fabG (FCL38_13005), FCL38_17100, FCL38_20765, FCL38_26985, FCL38_27975.
4. 3-Hydroxyglutaryl-[acp] methyl ester => Enoylglutaryl-[acp] methyl ester. 3-Hydroxyglutaryl-[acp] methyl ester <=> Enoylglutaryl-[acp] methyl ester + H2O (R10117, EC 4.2.1.59). Catalysed by 3-hydroxyacyl-[acyl-carrier-protein] dehydratase: fabZ (FCL38_08720).
5. Enoylglutaryl-[acp] methyl ester => Glutaryl-[acp] methyl ester. Enoylglutaryl-[acp] methyl ester + NADPH + H+ <=> Glutaryl-[acp] methyl ester + NADP+ (R10118, EC 1.3.1.10). Catalysed by enoyl-[acyl-carrier protein] reductase I: fabI (FCL38_26040), fabI (FCL38_31160).
6. Glutaryl-[acp] methyl ester => 3-Ketopimeloyl-[acp] methyl ester. Glutaryl-[acp] methyl ester + Malonyl-[acyl-carrier protein] <=> 3-Ketopimeloyl-[acp] methyl ester + CO2 + Acyl-carrier protein (R10119, EC 2.3.1.179, 2.3.1.41). Catalysed by 3-oxoacyl-[acyl-carrier-protein] synthase I: FCL38_13010; 3-oxoacyl-[acyl-carrier-protein] synthase II: fabF, FCL38_13000.
7. 3-Ketopimeloyl-[acp] methyl ester => 3-Hydroxypimeloyl-[acp] methyl ester. 3-Ketopimeloyl-[acp] methyl ester + NADPH + H+ <=> 3-Hydroxypimeloyl-[acp] methyl ester + NADP+ (R10120, EC 1.1.1.100). Catalysed by 3-oxoacyl-[acyl-carrier protein] reductase: FCL38_03085, FCL38_07355, fabG, FCL38_17100, FCL38_20765, FCL38_26985, FCL38_27975.
8. 3-Hydroxypimeloyl-[acp] methyl ester => Enoylpimeloyl-[acp] methyl ester. 3-Hydroxypimeloyl-[acp] methyl ester <=> Enoylpimeloyl-[acp] methyl ester + H2O (R10121, EC 4.2.1.59). Catalysed by 3-hydroxyacyl-[acyl-carrier-protein] dehydratase: fabZ.
9. Enoylpimeloyl-[acp] methyl ester => Pimeloyl-[acyl-carrier protein] methyl ester. Enoylpimeloyl-[acp] methyl ester + NADPH + H+ <=> Pimeloyl-[acyl-carrier protein] methyl ester + NADP+ (R10122, EC 1.3.1.10). Catalysed by enoyl-[acyl-carrier protein] reductase I: fabI.
10. Pimeloyl-[acyl-carrier protein] methyl ester => Pimeloyl-[acyl-carrier protein]. Reaction R09725. No gene is listed for this step.

## Further reactions
- 8-Amino-7-(carboxyamino)nonanoate => Dethiobiotin. 8-Amino-7-(carboxyamino)nonanoate + ATP <=> Dethiobiotin + ADP + Orthophosphate (R12934, EC 6.3.3.3). Catalysed by dethiobiotin synthetase: bioD.
- Biotin => Biotinyl-5'-AMP. ATP + Biotin <=> Diphosphate + Biotinyl-5'-AMP (R01074, EC 6.3.4.15). Catalysed by BirA family transcriptional regulator, biotin operon repressor / biotin---[acetyl-CoA-carboxylase] ligase: FCL38_24785.
- Biotinyl-5'-AMP => Holo-[carboxylase]. Biotinyl-5'-AMP + Apo-[carboxylase] <=> AMP + Holo-[carboxylase] (R05145, EC 6.3.4.15). Catalysed by BirA family transcriptional regulator, biotin operon repressor / biotin---[acetyl-CoA-carboxylase] ligase: FCL38_24785.

## Modules complete in this genome
- Biotin biosynthesis, pimeloyl-ACP/CoA => biotin (M00123)
